MapMan bin: Amino acid metabolism > degradation > gamma-aminobutyrate (GABA) > gamma-aminobutyric acid pyruvate transaminase
Species: Zostera marina
Database: MapMan bin assignment (PLAZA 5.0)
Identifier: 4.2.2.1
Parent bin: Amino acid metabolism > degradation > gamma-aminobutyrate (GABA)

Genes assigned to this bin (1):
- Zosma03g00050
